One subsystem of EMBL GEMs Ruegeria atlantica CECT 4292, a genome-scale metabolic model of Ruegeria atlantica CECT 4292: 6 reactions and 7 genes.
The model file names no subsystems; reactions are grouped by the subsystem or pathway that their identifiers have in BiGG, VMH, KEGG or MetaCyc, so a group may be only a fragment of its pathway.

- 3-(4-Hydroxyphenyl)pyruvate + O2 → CO2 + Homogentisate in the cytosol. 4 Hydroxyphenylpyruvateoxygen oxidoreductase (EC 1.13.11.27), encoded by hppD.
- O2 + Homogentisate → H+ + 4 Maleylacetoacetate in the cytosol. Homogentisateoxygen 1 2 oxidoreductase  decyclizing (EC 1.13.11.5), encoded by hmgA.
- 4 Maleylacetoacetate → 4 Fumarylacetoacetate in the cytosol. Maleylacetoacetate isomerase (EC 5.2.1.2), encoded by maiA.
- H2O + 4 Fumarylacetoacetate → Acetoacetate + Fumarate + H+ in the cytosol. Fumarylacetoacetase (EC 3.7.1.2), encoded by fahA.
- 2-Hydroxyhepta-2-4-dienedioate ⇌ 2-Oxohept-3-ene-1,7-dioate in the cytosol. 2-hydroxyhepta-2,4-diene-1,7-dioate isomerase, encoded by RUA4292_RS09750 or RUA4292_RS15180.
- H2O + 2-Oxohept-3-ene-1,7-dioate → 2,4-Dihydroxyhept-2-enedioate in the cytosol. 2-oxo-hept-3-ene-1,7-dioate hydratase (EC 4.2.1.-), encoded by hpaH.

Subsystem: Tyrosine metabolism